Mismatch repair - Methanothermobacter marburgensis
KEGG pathway mmg03430
Organism: Methanothermobacter marburgensis (Prokaryotes > Archaea > Methanobacteriota > Methanothermobacter)
Derived from the reference map by orthology, which does not show that the pathway is active here.
Class: Genetic Information Processing > Replication and repair

[Genes]
* mutS (MTBMA_c03390): predicted DNA mismatch recognition protein MutS [K07456]
* pcrA1 (MTBMA_c08650): ATP-dependent DNA helicase [K03657; EC 5.6.2.4]
* pcrA2 (MTBMA_c09010): ATP-dependent DNA helicase [K03657; EC 5.6.2.4]
* MTBMA_c00100: predicted single-stranded-DNA-specific exonuclease [K07462; EC 3.1.-.-]
* recJ (MTBMA_c06150): single-stranded-DNA-specific exonuclease [K07462; EC 3.1.-.-]
* pcnA (MTBMA_c16980): DNA polymerase sliding clamp PCNA [K04802]
* MTBMA_c17710: predicted replication factor A [K07466]
* lig (MTBMA_c01660): ATP-dependent DNA ligase [K10747; EC 6.5.1.1, 6.5.1.6, 6.5.1.7]
